Regulon: 30170.t000357 targets
Species: Ricinus communis
Database: PlantRegMap
Method: promoter motif matches that lie in conserved elements or pass the FunTFBS conservation filter

Targets with a functional binding site (FunTFBS) (21):
27785.t000002, 27798.t000009, 27860.t000002, 27967.t000001, 28660.t000006, 29693.t000071, 29727.t000016, 29729.t000079, 29736.t000106, 29737.t000037, 29742.t000035, 29804.t000083, 29863.t000071, 29907.t000024, 29908.t000078, 29908.t000268, 30028.t000010, 30076.t000225, 30130.t000007, 30147.t000512, 30225.t000036

Targets with a motif in a conserved element (99):
27436.t000008, 27504.t000011, 27613.t000024, 27757.t000001, 28076.t000013, 28198.t000001, 28492.t000015, 29048.t000002, 29080.t000001, 29168.t000023, 29212.t000012, 29589.t000073, 29598.t000024, 29600.t000015, 29631.t000036, 29633.t000037, 29640.t000015, 29676.t000071, 29680.t000072, 29684.t000008, 29686.t000030, 29692.t000008, 29694.t000001, 29707.t000003, 29713.t000005,
29726.t000132, 29726.t000143, 29737.t000024, 29737.t000043, 29739.t000093, 29742.t000045, 29778.t000004, 29788.t000016, 29788.t000017, 29791.t000011, 29799.t000029, 29801.t000161, 29805.t000014, 29826.t000026, 29827.t000125, 29844.t000148, 29844.t000149, 29851.t000006, 29851.t000155, 29869.t000013, 29889.t000084, 29904.t000016, 29904.t000017, 29910.t000003, 29912.t000120,
29912.t000263, 29917.t000003, 29927.t000032, 29929.t000181, 29929.t000231, 29953.t000005, 29970.t000013, 29974.t000011, 29981.t000016, 29983.t000087, 29983.t000170, 29983.t000171, 29991.t000002, 30005.t000047, 30006.t000015, 30008.t000009, 30008.t000048, 30055.t000045, 30059.t000015, 30065.t000029, 30066.t000002, 30072.t000012, 30076.t000169, 30099.t000113, 30101.t000002,
30115.t000015, 30128.t000113, 30128.t000368, 30131.t000189, 30131.t000263, 30138.t000081, 30138.t000166, 30138.t000203, 30142.t000029, 30146.t000020, 30146.t000190, 30147.t000464, 30147.t000467, 30147.t000468, 30152.t000066, 30152.t000067, 30169.t000081, 30170.t000380, 30170.t000699, 30174.t000025, 30174.t000188, 30174.t000357, 30178.t000043, 30190.t000023
